A KEGG organism pathway
Organism: Actinacidiphila bryophytorum (Prokaryotes > Bacteria > Actinomycetota > Actinacidiphila)
The steps and any description are KEGG's general ones. This genome's genes are matched to them by orthology.

[Genes]
* NYE86_05160: 16S ribosomal RNA [K01977]
* NYE86_10570: 16S ribosomal RNA [K01977]
* NYE86_14550: 16S ribosomal RNA [K01977]
* NYE86_26230: 16S ribosomal RNA [K01977]
* NYE86_32465: 16S ribosomal RNA [K01977]
* NYE86_33715: 16S ribosomal RNA [K01977]
* NYE86_05165: 23S ribosomal RNA [K01980]
* NYE86_10575: 23S ribosomal RNA [K01980]
* NYE86_14555: 23S ribosomal RNA [K01980]
* NYE86_26225: 23S ribosomal RNA [K01980]
* NYE86_32460: 23S ribosomal RNA [K01980]
* NYE86_33710: 23S ribosomal RNA [K01980]
* rrf (NYE86_05170): 5S ribosomal RNA [K01985]
* rrf (NYE86_10580): 5S ribosomal RNA [K01985]
* rrf (NYE86_14560): 5S ribosomal RNA [K01985]
* rrf (NYE86_26220): 5S ribosomal RNA [K01985]
* rrf (NYE86_32455): 5S ribosomal RNA [K01985]
* rrf (NYE86_33705): 5S ribosomal RNA [K01985]
* rpsA (NYE86_09840): 30S ribosomal protein S1 [K02945]
* rpsB (NYE86_26635): 30S ribosomal protein S2 [K02967]
* rpsC (NYE86_31385): 30S ribosomal protein S3 [K02982]
* rpsD (NYE86_12295): 30S ribosomal protein S4 [K02986]
* rpsD (NYE86_31280): 30S ribosomal protein S4 [K02986]
* rpsE (NYE86_31330): 30S ribosomal protein S5 [K02988]
* rpsF (NYE86_35890): 30S ribosomal protein S6 [K02990]
* rpsG (NYE86_31550): 30S ribosomal protein S7 [K02992]
* rpsH (NYE86_31345): 30S ribosomal protein S8 [K02994]
* rpsI (NYE86_31240): 30S ribosomal protein S9 [K02996]
* rpsJ (NYE86_31420): 30S ribosomal protein S10 [K02946]
* rpsK (NYE86_31285): 30S ribosomal protein S11 [K02948]
* rpsL (NYE86_31555): 30S ribosomal protein S12 [K02950]
* rpsM (NYE86_31290): 30S ribosomal protein S13 [K02952]
* NYE86_31350: type Z 30S ribosomal protein S14 [K02954]
* rpsO (NYE86_26275): 30S ribosomal protein S15 [K02956]
* rpsP (NYE86_26855): 30S ribosomal protein S16 [K02959]
* rpsQ (NYE86_31370): 30S ribosomal protein S17 [K02961]
* rpsR (NYE86_35880): 30S ribosomal protein S18 [K02963]
* rpsS (NYE86_31395): 30S ribosomal protein S19 [K02965]
* rpsT (NYE86_06995): 30S ribosomal protein S20 [K02968]
* rplA (NYE86_31590): 50S ribosomal protein L1 [K02863]
* rplB (NYE86_31400): 50S ribosomal protein L2 [K02886]
* rplC (NYE86_31415): 50S ribosomal protein L3 [K02906]
* rplD (NYE86_31410): 50S ribosomal protein L4 [K02926]
* rplE (NYE86_31355): 50S ribosomal protein L5 [K02931]
* rplF (NYE86_31340): 50S ribosomal protein L6 [K02933]
* rplI (NYE86_35875): 50S ribosomal protein L9 [K02939]
* rplJ (NYE86_31580): 50S ribosomal protein L10 [K02864]
* rplK (NYE86_31595): 50S ribosomal protein L11 [K02867]
* rplL (NYE86_31575): 50S ribosomal protein L7/L12 [K02935]
* NYE86_33260: ribosomal protein L7/L12 [K02935]
* rplM (NYE86_31245): 50S ribosomal protein L13 [K02871]
* rplN (NYE86_31365): 50S ribosomal protein L14 [K02874]
* rplO (NYE86_31320): 50S ribosomal protein L15 [K02876]
* rplP (NYE86_31380): 50S ribosomal protein L16 [K02878]
* rplQ (NYE86_31270): 50S ribosomal protein L17 [K02879]
* rplR (NYE86_31335): 50S ribosomal protein L18 [K02881]
* rplS (NYE86_26835): 50S ribosomal protein L19 [K02884]
* rplT (NYE86_11780): 50S ribosomal protein L20 [K02887]
* rplU (NYE86_06745): 50S ribosomal protein L21 [K02888]
* rplV (NYE86_31390): 50S ribosomal protein L22 [K02890]
* rplW (NYE86_31405): 50S ribosomal protein L23 [K02892]
* rplX (NYE86_31360): 50S ribosomal protein L24 [K02895]
* NYE86_04660: 50S ribosomal protein L25/general stress protein Ctc [K02897]
* rpmA (NYE86_06750): 50S ribosomal protein L27 [K02899]
* rpmB (NYE86_27005): 50S ribosomal protein L28 [K02902]
* rpmC (NYE86_31375): 50S ribosomal protein L29 [K02904]
* rpmD (NYE86_31325): 50S ribosomal protein L30 [K02907]
* NYE86_17740: type
* rpmE (NYE86_27910): 50S ribosomal protein L31 [K02909]
* rpmF (NYE86_26960): 50S ribosomal protein L32 [K02911]
* rpmG (NYE86_17745): 50S ribosomal protein L33 [K02913]
* rpmG (NYE86_31665): 50S ribosomal protein L33 [K02913]
* rpmH (NYE86_36020): 50S ribosomal protein L34 [K02914]
* rpmI (NYE86_11775): 50S ribosomal protein L35 [K02916]
* ykgO (NYE86_13285): type [K02919]
* rpmJ (NYE86_31295): 50S ribosomal protein L36 [K02919]

Name of this pathway: Ribosome - Actinacidiphila bryophytorum
KEGG pathway abry03010
Class: Genetic Information Processing > Translation
